Coenzyme A biosynthesis in Microbacterium oxydans

Class: Cofactor biosynthesis. Proteins placed by automatic annotation (unreviewed entries).

Sub-pathway: CoA from (R)-pantothenate
Step 1 of 5: pantothenate kinase (EC 2.7.1.33). Genes: coaA (RS83_01946, A0A0F0L802)
  (R)-pantothenate + ATP = (R)-4'-phosphopantothenate + ADP + H(+) [RHEA:16373]
Step 3 of 5: phosphopantothenoylcysteine decarboxylase (EC 4.1.1.36); phosphopantothenate--cysteine ligase (CTP) (EC 6.3.2.5). Genes: coaBC (RS83_00814, A0A0F0LBC7)
  N-[(R)-4-phosphopantothenoyl]-L-cysteine + H(+) = (R)-4'-phosphopantetheine + CO2 [RHEA:16793]
  (R)-4'-phosphopantothenate + L-cysteine + CTP = N-[(R)-4-phosphopantothenoyl]-L-cysteine + CMP + diphosphate + H(+) [RHEA:19397]
Step 4 of 5: pantetheine-phosphate adenylyltransferase (EC 2.7.7.3). Genes: coaD (RS83_03165, A0A0F0L711)
  (R)-4'-phosphopantetheine + ATP + H(+) = 3'-dephospho-CoA + diphosphate [RHEA:19801]
Step 5 of 5: dephospho-CoA kinase (EC 2.7.1.24). Genes: coaE (RS83_02643, A0A0F0L4H8)
  3'-dephospho-CoA + ATP = ADP + CoA + H(+) [RHEA:18245]
